Polypeptide chain elongation in Tilletiaria anomala UBC 951

Class: Protein biosynthesis. Proteins placed by automatic annotation (unreviewed entries).

Member. Genes: K437DRAFT_221769 (A0A066WJJ4)
  ATP + H2O = ADP + phosphate + H(+) [RHEA:13065]
Other members. Genes: MEF1 (K437DRAFT_275405, A0A066VMV2)
